Protein ubiquitination in Endozoicomonas numazuensis

Class: Protein modification. Proteins placed by automatic annotation (unreviewed entries).

Other members. Genes: GZ78_14435 (A0A081NF60)
